Organism: Nannizzia gypsea CBS 118893. Proteins placed by automatic annotation (unreviewed entries).

Sub-pathway: FMN from riboflavin (ATP route)
Step 1 of 1: riboflavin kinase (EC 2.7.1.26). Genes: MGYG_02013 (E4UP60)
  riboflavin + ATP = FMN + ADP + H(+) [RHEA:14357]

Pathway: FMN biosynthesis (cofactor biosynthesis) in Nannizzia gypsea CBS 118893.
